L-tryptophan biosynthesis in Psilocybe cyanescens

Class: Amino-acid biosynthesis. Proteins placed by automatic annotation (unreviewed entries).

Sub-pathway: L-tryptophan from chorismate
Step 4 of 5: indole-3-glycerol-phosphate synthase (EC 4.1.1.48); phosphoribosylanthranilate isomerase (EC 5.3.1.24); anthranilate synthase (EC 4.1.3.27). Genes: CVT25_011052 (A0A409WFC6)
  1-(2-carboxyphenylamino)-1-deoxy-D-ribulose 5-phosphate + H(+) = (1S,2R)-1-C-(indol-3-yl)glycerol 3-phosphate + CO2 + H2O [RHEA:23476]
  N-(5-phospho-beta-D-ribosyl)anthranilate = 1-(2-carboxyphenylamino)-1-deoxy-D-ribulose 5-phosphate [RHEA:21540]
  chorismate + L-glutamine = anthranilate + pyruvate + L-glutamate + H(+) [RHEA:21732]
Step 5 of 5: tryptophan synthase (EC 4.2.1.20). Genes: CVT25_014066 (A0A409VPE4)
  (1S,2R)-1-C-(indol-3-yl)glycerol 3-phosphate + L-serine = D-glyceraldehyde 3-phosphate + L-tryptophan + H2O [RHEA:10532]

Not placed at a step:
Other members. Genes: CVT25_011370 (A0A409WGB2)
